Organism: Amborella trichopoda
Source: MapMan bin assignment (PLAZA 5.0)

Genes assigned to this bin (2):
- ATR0605G288
- ATR0605G328

MapMan bin: Secondary metabolism > terpenoids > carotenoid biosynthesis > apocarotenoids > class-CCD1 carotenoid cleavage dioxygenase
Identifier: 9.1.6.3.1
Parent bin: Secondary metabolism > terpenoids > carotenoid biosynthesis > apocarotenoids
